Organism: Pediococcus cellicola. Proteins placed by automatic annotation (unreviewed entries).

Sub-pathway: glycerone phosphate from L-rhamnose
Step 1 of 3: L-rhamnose isomerase (EC 5.3.1.14). Genes: rhaA (IV80_GL001072, A0A0R2ITX3)
  L-rhamnopyranose = L-rhamnulose [RHEA:23160]
Step 2 of 3: rhamnulokinase (EC 2.7.1.5). Genes: rhaB (IV80_GL001074, A0A0R2IPN5)
  L-rhamnulose + ATP = L-rhamnulose 1-phosphate + ADP + H(+) [RHEA:20117]
Step 3 of 3: rhamnulose-1-phosphate aldolase (EC 4.1.2.19). Genes: rhaD (IV80_GL001071, A0A0R2IVM8)
  L-rhamnulose 1-phosphate = (S)-lactaldehyde + dihydroxyacetone phosphate [RHEA:19689]

Pathway: L-rhamnose degradation (carbohydrate degradation) in Pediococcus cellicola.
